Nicotinate and nicotinamide metabolism in unclassified Ruminococcus (metagenomic species pangenome msp_0322)
Subsystem of Gut microbiome atlas model msp_0322, a genome-scale metabolic model of unclassified Ruminococcus (metagenomic species pangenome msp_0322). It holds 13 reactions.
The model file names no subsystems; reactions are grouped by the subsystem or pathway that their identifiers have in BiGG, VMH, KEGG or MetaCyc, so a group may be only a fragment of its pathway.

reaction | equation | compartment | EC | gene rule | PMID
rxn00076: NAD+ phosphohydrolase | H2O + NAD -> AMP + Nicotinamide ribonucleotide | cytosol | 3.6.1.22, 3.6.1.9 | - | -
rxn00105: ATP:nicotinamide-nucleotide adenylyltransferase | ATP + Nicotinamide ribonucleotide <-> NAD + PPi | cytosol | 2.7.7.1, 2.7.7.18 | - | -
rxn01669: Nicotinamide-D-ribonucleotide amidohydrolase | H2O + Nicotinamide ribonucleotide -> NH3 + Nicotinate ribonucleotide | cytosol | 3.5.1.42 | - | -
rxn01265: Nicotinate D-ribonucleotide:pyrophosphate phosphoribosyltransferase | PPi + Nicotinate ribonucleotide <-> H+ + PRPP + Niacin | cytosol | 2.4.2.11 | - | -
rxn01647: Nicotinate D-ribonucleoside:orthophosphate ribosyltransferase | Phosphate + Nicotinate D-ribonucleoside <-> Niacin + Ribose 1-phosphate | cytosol | 2.4.2.1 | - | -
rxn01646: N-Ribosylnicotinamide:orthophosphate ribosyltransferase | Phosphate + N-Ribosylnicotinamide <-> Nicotinamide + Ribose 1-phosphate | cytosol | 2.4.2.1 | - | -
rxn02155: ATP:nicotinamide-nucleotide adenylyltransferase | ATP + Nicotinate ribonucleotide <-> PPi + Deamido-NAD | cytosol | 2.7.7.1, 2.7.7.18 | - | -
rxn00190: Deamido-NAD+:L-glutamine amido-ligase (AMP-forming) | H2O + ATP + L-Glutamine + Deamido-NAD -> NAD + PPi + AMP + L-Glutamate | cytosol | 6.3.5.1 | - | -
rxn02154: Deamino-NAD+ nucleotidohydrolase | H2O + Deamido-NAD -> AMP + Nicotinate ribonucleotide | cytosol | 3.6.1.9, 3.6.1.22 | - | -
rxn02400: Nicotinate D-ribonucleotide phosphohydrolase | H2O + Nicotinate ribonucleotide -> Phosphate + H+ + Nicotinate D-ribonucleoside | cytosol | 3.1.3.5 | - | -
rxn01670: Nicotinamide ribonucleotide phosphohydrolase | H2O + Nicotinamide ribonucleotide -> Phosphate + H+ + N-Ribosylnicotinamide | cytosol | 3.1.3.5 | - | -
rxn00077: ATP:NAD+ 2'-phosphotransferase | ATP + NAD -> NADP + ADP | cytosol | 2.7.1.23 | - | -
rxn00338: L-aspartate oxidase | O2 + L-Aspartate -> H2O2 + H+ + Iminoaspartate | cytosol | 1.4.3.16 | - | -